# Glycine, serine and threonine metabolism - Candidatus Xiphinematobacter sp. Idaho Grape
KEGG pathway xii00260
Organism: Candidatus Xiphinematobacter sp. Idaho Grape (Prokaryotes > Bacteria > Verrucomicrobiota > Xiphinematobacter)
The steps and any description are KEGG's general ones. This genome's genes are matched to them by orthology.
Class: Metabolism > Amino acid metabolism

Serine is derived from 3-phospho-D-glycerate, an intermediate of glycolysis, and glycine is derived from serine. Threonine is an essential amino acid, which animals cannot synthesize. In bacteria and plants, threonine is derived from aspartate.

Threonine biosynthesis, aspartate => homoserine => threonine (module M00018, complete in this genome):
Step 1: L-Aspartate => 4-Phospho-L-aspartate. ATP + L-Aspartate <=> ADP + 4-Phospho-L-aspartate (R00480, EC 2.7.2.4). Catalysed by aspartate kinase: lysC (AMD24_00275).
Step 2: 4-Phospho-L-aspartate => L-Aspartate 4-semialdehyde. L-Aspartate 4-semialdehyde + Orthophosphate + NADP+ <=> 4-Phospho-L-aspartate + NADPH + H+ (R02291, EC 1.2.1.11). Catalysed by aspartate-semialdehyde dehydrogenase: asd (AMD24_00156).
Step 3: L-Aspartate 4-semialdehyde <=> L-Homoserine. L-Homoserine + NAD+ <=> L-Aspartate 4-semialdehyde + NADH + H+ (R01773, EC 1.1.1.3). Catalysed by homoserine dehydrogenase: hom (AMD24_00277). Alternatively: L-Homoserine + NADP+ <=> L-Aspartate 4-semialdehyde + NADPH + H+ (R01775, EC 1.1.1.3). Catalysed by homoserine dehydrogenase: hom.
Step 4: L-Homoserine => O-Phospho-L-homoserine. ATP + L-Homoserine <=> ADP + O-Phospho-L-homoserine (R01771, EC 2.7.1.39). Catalysed by homoserine kinase: thrB (AMD24_00260).
Step 5: O-Phospho-L-homoserine => L-Threonine. O-Phospho-L-homoserine + H2O <=> L-Threonine + Orthophosphate (R01466, EC 4.2.3.1). Catalysed by threonine synthase: thrC_1 (AMD24_00276), thrC_2 (AMD24_00418).

Further reactions:
  Glycine <=> L-Serine. 5,10-Methylenetetrahydrofolate + Glycine + H2O <=> Tetrahydrofolate + L-Serine (R00945, EC 2.1.2.1). Catalysed by glycine hydroxymethyltransferase: glyA (AMD24_00614).
  O-Phospho-L-serine => L-Serine. O-Phospho-L-serine + H2O <=> L-Serine + Orthophosphate (R00582, EC 3.1.3.3). Catalysed by phosphoserine phosphatase: yjjG (AMD24_00253).
  Dihydrolipoylprotein => Lipoylprotein. Dihydrolipoylprotein + NAD+ <=> Lipoylprotein + NADH + H+ (R03815, EC 1.8.1.4). Catalysed by dihydrolipoyl dehydrogenase: lpd (AMD24_00120).
  L-Serine => L-Tryptophan. L-Serine + Indoleglycerol phosphate <=> L-Tryptophan + D-Glyceraldehyde 3-phosphate + H2O (R02722, EC 4.2.1.20). Catalysed by tryptophan synthase alpha chain: trpA (AMD24_00661); tryptophan synthase beta chain: trpB (AMD24_00050).
  2-Phospho-D-glycerate <=> 3-Phospho-D-glycerate (R01518, EC 5.4.2.12). Catalysed by 2,3-bisphosphoglycerate-independent phosphoglycerate mutase: gpmI (AMD24_00122).

Modules complete in this genome:
  Threonine biosynthesis, aspartate => homoserine => threonine (M00018)
